Selenocysteinyl-tRNA(Sec) biosynthesis in Deferribacter desulfuricans SSM1

Class: Aminoacyl-tRNA biosynthesis. Proteins placed by automatic annotation (unreviewed entries).

Sub-pathway: L-seryl-tRNA(Sec) from L-serine and tRNA(Sec)
Step 1 of 1: serine--tRNA ligase (EC 6.1.1.11). Genes: serS (DEFDS_1957, D3P9L8)
  tRNA(Ser) + L-serine + ATP = L-seryl-tRNA(Ser) + AMP + diphosphate + H(+) [RHEA:12292]
  tRNA(Sec) + L-serine + ATP = L-seryl-tRNA(Sec) + AMP + diphosphate + H(+) [RHEA:42580]

Sub-pathway: selenocysteinyl-tRNA(Sec) from L-seryl-tRNA(Sec) (bacterial route)
Step 1 of 1: L-seryl-tRNA(Sec) selenium transferase (EC 2.9.1.1). Genes: selA (DEFDS_0273, D3PB08)
  L-seryl-tRNA(Sec) + selenophosphate + H(+) = L-selenocysteinyl-tRNA(Sec) + phosphate [RHEA:22728]
